# Phosphotransferase system (PTS) - Mammaliicoccus vitulinus
KEGG pathway mvt02060
Organism: Mammaliicoccus vitulinus (Prokaryotes > Bacteria > Bacilli > Mammaliicoccus)
The steps and any description are KEGG's general ones. This genome's genes are matched to them by orthology.
Class: Environmental Information Processing > Membrane transport

The phosphoenolpyruvate (PEP)-dependent phosphotransferase system (PTS) is a major mechanism used by bacteria for uptake of carbohydrates, particularly hexoses, hexitols, and disaccharides, where the source of energy is from PEP. The PTS consists of two general components, enzyme I (EI) and histidine phosphocarrier protein (HPr), and of membrane-bound sugar specific permeases (enzymes II). Each enzyme II (EII) complex consists of one or two hydrophobic integral membrane domains (domains C and D) and two hydrophilic domains (domains A and B). EII complexes may exist as distinct proteins or as a single multidomain protein. The PTS catalyzes the uptake of carbohydrates and their conversion into their respective phosphoesters during transport. There are four successive phosphoryl transfers in the PTS. Initial autophosphorylation of EI, using PEP as a substrate, is followed by transfer of the phosphoryl group from EI to HPr. EIIA catalyzes the self-phosphoryl transfer from HPr after which the phosphoryl group is transferred to histidine or cysteine residues of EIIB. The sugar is transported through the membrane-bound EIIC and is phosphorylated by the appropriate sugar-specific EIIB.

## Interactions and regulation (reference wiring, genes placed by orthology)
- ptsP activates I6J10_02575 [ptsH] by phosphorylation.
- I6J10_02575 [ptsH] activates I6J10_04550 [crr], I6J10_00005 [nagE]/I6J10_10150 [nagE], the complex of malX/I6J10_12055 [malX] + I6J10_04550 [crr], I6J10_00660 [scrA]/I6J10_09555 [scrA], I6J10_09780 [bglF], the complex of ascF + I6J10_04550 [crr], the complex of treP + I6J10_04550 [crr], the complex of celB/I6J10_08995 [celB] + I6J10_08985 [celA]/I6J10_12575 [celA] + I6J10_08980 [celC]/I6J10_12585 [celC], I6J10_12255 [cmtB]/I6J10_12265 [mtlA], the complex of I6J10_10025 [gatB] + I6J10_10030 [gatC] + I6J10_10020 [gatA], the complex of I6J10_00095 [ulaA] + I6J10_00085 [ulaC] + I6J10_00090 [ulaB], I6J10_04205 [ptsG] and I6J10_10390 [manP] by phosphorylation.
- I6J10_04550 [crr] is linked to D-Glucose 6-phosphate (relation type not given).
- I6J10_04205 [ptsG] is linked to D-Glucose 6-phosphate (relation type not given).
- I6J10_00005 [nagE]/I6J10_10150 [nagE] is linked to N-Acetyl-D-glucosamine 6-phosphate (relation type not given).
- The complex of malX/I6J10_12055 [malX] + I6J10_04550 [crr] is linked to Maltose 6'-phosphate/D-Glucose 6-phosphate (relation type not given).
- I6J10_09780 [bglF] is linked to Arbutin 6-phosphate/Salicin 6-phosphate (relation type not given).
- I6J10_00660 [scrA]/I6J10_09555 [scrA] is linked to Sucrose 6-phosphate (relation type not given).
- The complex of ascF + I6J10_04550 [crr] is linked to Arbutin 6-phosphate/Salicin 6-phosphate/6-Phospho-beta-D-glucosyl-(1,4)-D-glucose (relation type not given).
- I6J10_04550 [crr] is linked to N-Acetylmuramic acid 6-phosphate (relation type not given).
- The complex of treP + I6J10_04550 [crr] is linked to alpha,alpha'-Trehalose 6-phosphate (relation type not given).
- The complex of I6J10_10025 [gatB] + I6J10_10030 [gatC] + I6J10_10020 [gatA] is linked to Galactitol 1-phosphate (relation type not given).
- I6J10_10390 [manP] activates D-Mannose 6-phosphate by phosphorylation.
- I6J10_12255 [cmtB]/I6J10_12265 [mtlA] is linked to D-Mannitol 1-phosphate (relation type not given).
- The complex of I6J10_00095 [ulaA] + I6J10_00085 [ulaC] + I6J10_00090 [ulaB] is linked to L-Ascorbate 6-phosphate (relation type not given).
- The complex of celB/I6J10_08995 [celB] + I6J10_08985 [celA]/I6J10_12575 [celA] + I6J10_08980 [celC]/I6J10_12585 [celC] is linked to N,N'-Diacetylchitobiose 6'-phosphate/6-Phospho-beta-D-glucosyl-(1,4)-D-glucose (relation type not given).
- I6J10_02575 [ptsH] activates I6J10_00110 [fruA]/I6J10_00870 [fruA]/I6J10_00115 [fruB] by phosphorylation.
- D-Glucose is linked to I6J10_04550 [crr] (relation type not given).
- pfkB is linked to beta-D-Fructose 1,6-bisphosphate (relation type not given).
- N-Acetyl-D-glucosamine is linked to I6J10_00005 [nagE]/I6J10_10150 [nagE] (relation type not given).
- Maltose/D-Glucose is linked to the complex of malX/I6J10_12055 [malX] + I6J10_04550 [crr] (relation type not given).
- D-Glucose/D-Glucoside is linked to I6J10_04205 [ptsG] (relation type not given).
- Sucrose is linked to I6J10_00660 [scrA]/I6J10_09555 [scrA] (relation type not given).
- Arbutin/Salicin is linked to I6J10_09780 [bglF] (relation type not given).
- Arbutin/Salicin/Cellobiose is linked to the complex of ascF + I6J10_04550 [crr] (relation type not given).
- alpha,alpha-Trehalose is linked to the complex of treP + I6J10_04550 [crr] (relation type not given).
- N-Acetylmuramate is linked to I6J10_04550 [crr] (relation type not given).
- Galactitol is linked to the complex of I6J10_10025 [gatB] + I6J10_10030 [gatC] + I6J10_10020 [gatA] (relation type not given).
- Mannitol is linked to I6J10_12255 [cmtB]/I6J10_12265 [mtlA] (relation type not given).
- D-Mannose activates I6J10_10390 [manP] by phosphorylation.
- Ascorbate is linked to the complex of I6J10_00095 [ulaA] + I6J10_00085 [ulaC] + I6J10_00090 [ulaB] (relation type not given).
- Cellobiose/Chitobiose is linked to the complex of celB/I6J10_08995 [celB] + I6J10_08985 [celA]/I6J10_12575 [celA] + I6J10_08980 [celC]/I6J10_12585 [celC] (relation type not given).

## Genes
- ptsP (I6J10_02580): phosphoenolpyruvate--protein phosphotransferase [K08483; EC 2.7.3.9]
- I6J10_02575: phosphocarrier protein HPr [K02784]
- I6J10_04205: PTS transporter subunit IIABC [K20118; EC 2.7.1.199]
- I6J10_04550: PTS glucose transporter subunit IIA [K02777; EC 2.7.1.-]
- I6J10_00005: PTS transporter subunit EIIC [K02804; EC 2.7.1.193]
- I6J10_10150: PTS transporter subunit EIIC [K02804; EC 2.7.1.193]
- malX (I6J10_03555): PTS maltose transporter subunit IICB [K02791; EC 2.7.1.199, 2.7.1.208]
- I6J10_12055: PTS transporter subunit EIIC [K02791; EC 2.7.1.199, 2.7.1.208]
- I6J10_00660: PTS sucrose transporter subunit IIBC [K02810; EC 2.7.1.211]
- I6J10_09555: PTS transporter subunit EIIC [K02810; EC 2.7.1.211]
- I6J10_09780: PTS glucose transporter subunit IIA [K02757; EC 2.7.1.-]
- ascF (I6J10_10735): PTS cellobiose/arbutin/salicin transporter subunit IIBC [K02753; EC 2.7.1.-]
- I6J10_00020: PTS transporter subunit EIIC [K02750; EC 2.7.1.208, 2.7.1.-]
- treP (I6J10_11445): PTS system trehalose-specific EIIBC component [K02819; EC 2.7.1.201]
- I6J10_10390: PTS sugar transporter subunit IIA [K25814; EC 2.7.1.191]
- I6J10_12255: PTS sugar transporter subunit IIA [K02798; EC 2.7.1.197]
- I6J10_12265: PTS mannitol transporter subunit IICB [K02800; EC 2.7.1.197]
- I6J10_08980: PTS lactose/cellobiose transporter subunit IIA [K02759; EC 2.7.1.196, 2.7.1.205]
- I6J10_12585: PTS lactose/cellobiose transporter subunit IIA [K02759; EC 2.7.1.196, 2.7.1.205]
- I6J10_08985: PTS sugar transporter subunit IIB [K02760; EC 2.7.1.196, 2.7.1.205]
- I6J10_12575: PTS sugar transporter subunit IIB [K02760; EC 2.7.1.196, 2.7.1.205]
- I6J10_08995: PTS sugar transporter subunit IIC [K02761]
- celB (I6J10_12580): PTS cellobiose transporter subunit IIC [K02761]
- I6J10_10020: PTS sugar transporter subunit IIA [K02773; EC 2.7.1.200]
- I6J10_10025: PTS sugar transporter subunit IIB [K02774; EC 2.7.1.200]
- I6J10_10030: PTS galactitol transporter subunit IIC [K02775]
- I6J10_00085: PTS sugar transporter subunit IIA [K02821; EC 2.7.1.194]
- I6J10_00090: PTS sugar transporter subunit IIB [K02822; EC 2.7.1.194]
- I6J10_00095: PTS ascorbate transporter subunit IIC [K03475]
- I6J10_00110: PTS transporter subunit EIIC [K02770; EC 2.7.1.202]
- I6J10_00870: PTS sugar transporter subunit IIA [K02770; EC 2.7.1.202]
- I6J10_00115: PTS sugar transporter subunit IIA [K02768; EC 2.7.1.202]
- pfkB (I6J10_00865): 1-phosphofructokinase [K00882; EC 2.7.1.56]
